AGORA2 Acetivibrio cellulolyticus CD2: genome-scale metabolic model of Acetivibrio cellulolyticus CD2 (version 2.01)
AGORA2 reconstructs the metabolism of human-associated microbes: drafts from KBase/ModelSEED refined with the DEMETER pipeline (Heinken et al. 2023, PMID 36658342).

The model has 1007 reactions, 963 metabolites and 669 genes. Metabolites by compartment: cytosol 852, extracellular space 111.

Subsystems (reactions, genes):
- Glycerophospholipid metabolism: 147, 20
- Exchange/demand reaction: 121, 115
- Transport, extracellular: 112, 67
- Fatty acid synthesis: 88, 31
- Cell wall biosynthesis: 47, 19
- Nucleotide interconversion: 43, 22
- Glycolysis/gluconeogenesis: 25, 26
- Vitamin B12 metabolism: 24, 16
- Folate metabolism: 20, 18
- Valine, leucine, and isoleucine metabolism: 19, 12
- Peptide metabolism: 18, 3
- NAD metabolism: 17, 11
- Arginine and proline metabolism: 15, 20
- Pyruvate metabolism: 14, 22
- Methionine and cysteine metabolism: 13, 14
- Citric acid cycle: 12, 9
- Pyrimidine synthesis: 12, 17
- Terpenoid backbone biosynthesis: 12, 7
- Phenylalanine metabolism: 12, 17
- Pentose phosphate pathway: 12, 15
- Purine synthesis: 11, 11
- Aminosugar metabolism: 10, 22
- CoA synthesis: 10, 7
- Vitamin B2 metabolism: 10, 6
- Histidine metabolism: 10, 12
- Ubiquinone and other terpenoid-quinone biosynthesis: 9, 0
- Drug metabolism: 9, 5
- Purine catabolism: 8, 4
- Thiamine metabolism: 8, 12
- Tryptophan metabolism: 8, 8
- Glycine, serine, alanine, and threonine metabolism: 8, 10
- Lysine metabolism: 7, 9
- Alanine and aspartate metabolism: 7, 10
- Pyrimidine catabolism: 7, 6
- Fructose and mannose metabolism: 7, 10
- Reactions with no subsystem: 6, 7
- Starch and sucrose metabolism: 6, 8
- Unassigned: 6, 6
- Vitamin B6 metabolism: 5, 6
- Propanoate metabolism: 5, 25
- Urea cycle: 5, 5
- Heme synthesis: 5, 5
- Glutamate metabolism: 5, 11
- Nucleotide salvage pathway: 4, 4
- Cholesterol metabolism: 4, 3
- Galactose metabolism: 4, 20
- Pentose and glucuronate interconversions: 3, 3
- Inositol phosphate metabolism: 3, 1
- Tyrosine metabolism: 3, 7
- Fatty acid oxidation: 2, 14
- Glutathione metabolism: 2, 3
- Biotin metabolism: 2, 2
- Plant polysaccharide degradation: 2, 1
- Nucleotide sugar metabolism: 2, 5
- tRNA Charging: 2, 2
- Lipopolysaccharide biosynthesis: 2, 4
- Glyoxylate and dicarboxylate metabolism: 2, 4
- ROS detoxification: 2, 3
- Aminobenzoate degradation: 1, 1
- Beta-alanine metabolism: 1, 1
- Heparan sulfate degradation: 1, 1
- Tetrahydrobiopterin metabolism: 1, 2
- Miscellaneous: 1, 1
- Nitrogen metabolism: 1, 3
- Naphthalene degradation: 1, 1
- Benzoate degradation: 1, 2
- Oxidative phosphorylation: 1, 1
- Biosynthesis of siderophore group nonribosomal peptides: 1, 1
- Selenoamino acid metabolism: 1, 1
- Others: 1, 1
- Sulfur metabolism: 1, 2